Fatty acid degradation - Novosphingobium pentaromativorans
KEGG pathway npn00071
Organism: Novosphingobium pentaromativorans (Prokaryotes > Bacteria > Alphaproteobacteria > Novosphingobium)
The steps and any description are KEGG's general ones. This genome's genes are matched to them by orthology.
Class: Metabolism > Lipid metabolism

beta-Oxidation (module M00087, complete in this genome):
1) Palmitoyl-CoA => trans-Hexadec-2-enoyl-CoA. Palmitoyl-CoA + FAD <=> trans-Hexadec-2-enoyl-CoA + FADH2 (R01279, EC 1.3.8.7). Catalysed by acyl-CoA dehydrogenase: JI59_08610, JI59_21635.
2) trans-Hexadec-2-enoyl-CoA <=> (S)-3-Hydroxyhexadecanoyl-CoA. (S)-3-Hydroxyhexadecanoyl-CoA <=> trans-Hexadec-2-enoyl-CoA + H2O (R04738, EC 4.2.1.17). Catalysed by enoyl-CoA hydratase: JI59_18040.
3) (S)-3-Hydroxyhexadecanoyl-CoA <=> 3-Oxopalmitoyl-CoA. (S)-3-Hydroxyhexadecanoyl-CoA + NAD+ <=> 3-Oxopalmitoyl-CoA + NADH + H+ (R04737, EC 1.1.1.35). Catalysed by 3-hydroxyacyl-CoA dehydrogenase: JI59_12990.
4) 3-Oxopalmitoyl-CoA <=> Tetradecanoyl-CoA + Acetyl-CoA. Tetradecanoyl-CoA + Acetyl-CoA <=> CoA + 3-Oxopalmitoyl-CoA (R03991, EC 2.3.1.16). Catalysed by acetyl-CoA acyltransferase: JI59_09705, JI59_12985, JI59_17690.
5) Tetradecanoyl-CoA => trans-Tetradec-2-enoyl-CoA. Tetradecanoyl-CoA + FAD <=> trans-Tetradec-2-enoyl-CoA + FADH2 (R03990, EC 1.3.8.7). Catalysed by acyl-CoA dehydrogenase: JI59_08610, JI59_21635.
6) trans-Tetradec-2-enoyl-CoA <=> (S)-3-Hydroxytetradecanoyl-CoA. (S)-3-Hydroxytetradecanoyl-CoA <=> trans-Tetradec-2-enoyl-CoA + H2O (R04740, EC 4.2.1.17). Catalysed by enoyl-CoA hydratase: JI59_18040.
7) (S)-3-Hydroxytetradecanoyl-CoA <=> 3-Oxotetradecanoyl-CoA. (S)-3-Hydroxytetradecanoyl-CoA + NAD+ <=> 3-Oxotetradecanoyl-CoA + NADH (R04739, EC 1.1.1.35). Catalysed by 3-hydroxyacyl-CoA dehydrogenase: JI59_12990.
8) 3-Oxotetradecanoyl-CoA <=> Lauroyl-CoA + Acetyl-CoA. Lauroyl-CoA + Acetyl-CoA <=> CoA + 3-Oxotetradecanoyl-CoA (R03858, EC 2.3.1.16). Catalysed by acetyl-CoA acyltransferase: JI59_09705, JI59_12985, JI59_17690.
9) Lauroyl-CoA => 2-trans-Dodecenoyl-CoA. Lauroyl-CoA + FAD <=> 2-trans-Dodecenoyl-CoA + FADH2 (R03857, EC 1.3.8.7). Catalysed by acyl-CoA dehydrogenase: JI59_08610, JI59_21635.
10) 2-trans-Dodecenoyl-CoA <=> (S)-3-Hydroxydodecanoyl-CoA. (S)-3-Hydroxydodecanoyl-CoA <=> 2-trans-Dodecenoyl-CoA + H2O (R04170, EC 4.2.1.17). Catalysed by enoyl-CoA hydratase: JI59_18040.
11) (S)-3-Hydroxydodecanoyl-CoA <=> 3-Oxododecanoyl-CoA. (S)-3-Hydroxydodecanoyl-CoA + NAD+ <=> 3-Oxododecanoyl-CoA + NADH + H+ (R04741, EC 1.1.1.35). Catalysed by 3-hydroxyacyl-CoA dehydrogenase: JI59_12990.
12) 3-Oxododecanoyl-CoA <=> Decanoyl-CoA + Acetyl-CoA. Decanoyl-CoA + Acetyl-CoA <=> CoA + 3-Oxododecanoyl-CoA (R04742, EC 2.3.1.16). Catalysed by acetyl-CoA acyltransferase: JI59_09705, JI59_12985, JI59_17690.
13) Decanoyl-CoA => trans-Dec-2-enoyl-CoA. Decanoyl-CoA + FAD <=> trans-Dec-2-enoyl-CoA + FADH2 (R04754, EC 1.3.8.7). Catalysed by acyl-CoA dehydrogenase: JI59_08610, JI59_21635.
14) trans-Dec-2-enoyl-CoA <=> (S)-Hydroxydecanoyl-CoA. (S)-Hydroxydecanoyl-CoA <=> trans-Dec-2-enoyl-CoA + H2O (R04744, EC 4.2.1.17). Catalysed by enoyl-CoA hydratase: JI59_18040.
15) (S)-Hydroxydecanoyl-CoA <=> 3-Oxodecanoyl-CoA. (S)-Hydroxydecanoyl-CoA + NAD+ <=> 3-Oxodecanoyl-CoA + NADH + H+ (R04743, EC 1.1.1.35). Catalysed by 3-hydroxyacyl-CoA dehydrogenase: JI59_12990.
16) 3-Oxodecanoyl-CoA <=> Octanoyl-CoA + Acetyl-CoA. Octanoyl-CoA + Acetyl-CoA <=> CoA + 3-Oxodecanoyl-CoA (R03778, EC 2.3.1.16). Catalysed by acetyl-CoA acyltransferase: JI59_09705, JI59_12985, JI59_17690.
17) Octanoyl-CoA => trans-Oct-2-enoyl-CoA. Octanoyl-CoA + FAD <=> trans-Oct-2-enoyl-CoA + FADH2 (R03777, EC 1.3.8.7). Catalysed by acyl-CoA dehydrogenase: JI59_08610, JI59_21635.
18) trans-Oct-2-enoyl-CoA <=> (S)-3-Hydroxyoctanoyl-CoA. (S)-3-Hydroxyoctanoyl-CoA <=> trans-Oct-2-enoyl-CoA + H2O (R04746, EC 4.2.1.17). Catalysed by enoyl-CoA hydratase: JI59_18040.
19) (S)-3-Hydroxyoctanoyl-CoA <=> 3-Oxooctanoyl-CoA. (S)-3-Hydroxyoctanoyl-CoA + NAD+ <=> 3-Oxooctanoyl-CoA + NADH + H+ (R04745, EC 1.1.1.35). Catalysed by 3-hydroxyacyl-CoA dehydrogenase: JI59_12990.
20) 3-Oxooctanoyl-CoA <=> Hexanoyl-CoA + Acetyl-CoA. Hexanoyl-CoA + Acetyl-CoA <=> CoA + 3-Oxooctanoyl-CoA (R04747, EC 2.3.1.16). Catalysed by acetyl-CoA acyltransferase: JI59_09705, JI59_12985, JI59_17690.
21) Hexanoyl-CoA => trans-Hex-2-enoyl-CoA. Hexanoyl-CoA + FAD <=> trans-Hex-2-enoyl-CoA + FADH2 (R04751, EC 1.3.8.7). Catalysed by acyl-CoA dehydrogenase: JI59_08610, JI59_21635.
22) trans-Hex-2-enoyl-CoA <=> (S)-Hydroxyhexanoyl-CoA. (S)-Hydroxyhexanoyl-CoA <=> trans-Hex-2-enoyl-CoA + H2O (R04749, EC 4.2.1.17). Catalysed by enoyl-CoA hydratase: JI59_18040.
23) (S)-Hydroxyhexanoyl-CoA <=> 3-Oxohexanoyl-CoA. (S)-Hydroxyhexanoyl-CoA + NAD+ <=> 3-Oxohexanoyl-CoA + NADH + H+ (R04748, EC 1.1.1.35). Catalysed by 3-hydroxyacyl-CoA dehydrogenase: JI59_12990.
24) 3-Oxohexanoyl-CoA <=> Butanoyl-CoA + Acetyl-CoA. Acetyl-CoA + Butanoyl-CoA <=> CoA + 3-Oxohexanoyl-CoA (R01177, EC 2.3.1.16, 2.3.1.9). Catalysed by acetyl-CoA C-acetyltransferase: JI59_01695, JI59_02890, JI59_08635, JI59_09705, JI59_17580, JI59_21575; acetyl-CoA acyltransferase: JI59_09705, JI59_12985, JI59_17690.
25) Butanoyl-CoA => Crotonoyl-CoA. Butanoyl-CoA + FAD <=> FADH2 + Crotonoyl-CoA (R01175, EC 1.3.8.7). Catalysed by acyl-CoA dehydrogenase: JI59_08610, JI59_21635.
26) Crotonoyl-CoA <=> (S)-3-Hydroxybutanoyl-CoA. (S)-3-Hydroxybutanoyl-CoA <=> Crotonoyl-CoA + H2O (R03026, EC 4.2.1.17). Catalysed by enoyl-CoA hydratase: JI59_18040.
27) (S)-3-Hydroxybutanoyl-CoA <=> Acetoacetyl-CoA. (S)-3-Hydroxybutanoyl-CoA + NAD+ <=> Acetoacetyl-CoA + NADH + H+ (R01975, EC 1.1.1.35). Catalysed by 3-hydroxyacyl-CoA dehydrogenase: JI59_12990.
28) Acetoacetyl-CoA <=> Acetyl-CoA. 2 Acetyl-CoA <=> CoA + Acetoacetyl-CoA (R00238, EC 2.3.1.16, 2.3.1.9). Catalysed by acetyl-CoA C-acetyltransferase: JI59_01695, JI59_02890, JI59_08635, JI59_09705, JI59_17580, JI59_21575; acetyl-CoA acyltransferase: JI59_09705, JI59_12985, JI59_17690.

Further reactions:
Hexadecanoic acid <=> Palmitoyl-CoA. ATP + Hexadecanoic acid + CoA <=> AMP + Palmitoyl-CoA + Diphosphate (R01280, EC 6.2.1.3). Catalysed by long-chain-fatty-acid---CoA ligase: JI59_09730, JI59_11435, JI59_11915, JI59_12970.
Glutaryl-CoA => Crotonoyl-CoA. Glutaryl-CoA + FAD <=> FADH2 + Crotonoyl-CoA + CO2 (R02487, EC 1.3.8.6). Catalysed by glutaryl-CoA dehydrogenase: JI59_19880.
Primary alcohol <=> Aldehyde. Primary alcohol + NAD+ <=> Aldehyde + NADH + H+ (R00623, EC 1.1.1.1). Catalysed by S-(hydroxymethyl)glutathione dehydrogenase / alcohol dehydrogenase: JI59_07015, JI59_08665, JI59_21975; alcohol dehydrogenase, propanol-preferring: JI59_10030, JI59_23390.
Aldehyde <=> Fatty acid. Aldehyde + NAD+ + H2O <=> Fatty acid + NADH + H+ (R00631, EC 1.2.1.3). Catalysed by aldehyde dehydrogenase (NAD+): JI59_08400, JI59_09685, JI59_17555, JI59_20350, JI59_21495, JI59_22690.
Oxidized rubredoxin => Reduced rubredoxin. 2 Reduced rubredoxin + NAD+ + H+ <=> 2 Oxidized rubredoxin + NADH (R02000, EC 1.18.1.3). Catalysed by 3-phenylpropionate/trans-cinnamate dioxygenase ferredoxin reductase component: JI59_10655, JI59_24680.

Compounds on the reference map, across all species:
CoA; Acetyl-CoA; Aldehyde; Butanoyl-CoA; Palmitoyl-CoA; Fatty acid; Primary alcohol; Acyl-carrier protein; Hexadecanoic acid; Acetoacetyl-CoA; Reduced rubredoxin; Oxidized rubredoxin; Glutarate; Hexadecanal; Glutaryl-CoA; Long-chain fatty acid; 1-Hexadecanol; Crotonoyl-CoA; (S)-3-Hydroxybutanoyl-CoA; Alkane; Lauroyl-CoA; Octanoyl-CoA; Tetradecanoyl-CoA; L-Palmitoylcarnitine; 2-trans-Dodecenoyl-CoA; omega-Hydroxy fatty acid; (R)-3-Hydroxybutanoyl-CoA; alpha-Hydroxy fatty acid; (S)-3-Hydroxyhexadecanoyl-CoA; 3-Oxopalmitoyl-CoA; (S)-3-Hydroxytetradecanoyl-CoA; 3-Oxotetradecanoyl-CoA; (S)-3-Hydroxydodecanoyl-CoA; 3-Oxododecanoyl-CoA; (S)-Hydroxydecanoyl-CoA; 3-Oxodecanoyl-CoA; (S)-3-Hydroxyoctanoyl-CoA; 3-Oxooctanoyl-CoA; (S)-Hydroxyhexanoyl-CoA; 3-Oxohexanoyl-CoA; Hexanoyl-CoA; trans-Hex-2-enoyl-CoA; trans-Hexadec-2-enoyl-CoA; trans-Tetradec-2-enoyl-CoA; Decanoyl-CoA; trans-Dec-2-enoyl-CoA; trans-Oct-2-enoyl-CoA; trans,cis-Lauro-2,6-dienoyl-CoA; cis,cis-3,6-Dodecadienoyl-CoA; Long-chain acyl-[acyl-carrier protein]

Modules complete in this genome:
beta-Oxidation, acyl-CoA synthesis (M00086)
beta-Oxidation (M00087)

Related pathways:
Citrate cycle (TCA cycle); Fatty acid biosynthesis; Glycerolipid metabolism; Glyoxylate and dicarboxylate metabolism; Butanoate metabolism
